Pathway: Cysteine and methionine metabolism - Metabacillus sediminilitoris
KEGG pathway msem00270
Organism: Metabacillus sediminilitoris (Prokaryotes > Bacteria > Bacilli > Metabacillus)
Genes are placed on KEGG's reference pathway by orthology. The organism may not use every step.
Class: Metabolism > Amino acid metabolism

Cysteine and methionine are sulfur-containing amino acids. Cysteine is synthesized from serine through different pathways in different organism groups. In bacteria and plants, cysteine is converted from serine (via acetylserine) by transfer of hydrogen sulfide. In animals, methionine-derived homocysteine is used as sulfur source and its condensation product with serine (cystathionine) is converted to cysteine. Cysteine is metabolized to pyruvate in multiple routes. Methionine is an essential amino acid, which animals cannot synthesize. In bacteria and plants, methionine is synthesized from aspartate. S-Adenosylmethionine (SAM), synthesized from methionine and ATP, is a methyl group donor in many important transfer reactions including DNA methylation for regulation of gene expression. SAM may also be used to regenerate methionine in the methionine salvage pathway.

[Methionine salvage pathway (module M00034, complete in this genome)]
1. L-Methionine => S-Adenosyl-L-methionine. Orthophosphate + Diphosphate + S-Adenosyl-L-methionine <=> ATP + L-Methionine + H2O (R00177, EC 2.5.1.6). Catalysed by S-adenosylmethionine synthetase: GMB29_21460.
2. S-Adenosyl-L-methionine => S-Adenosylmethioninamine. S-Adenosyl-L-methionine + H+ <=> S-Adenosylmethioninamine + CO2 (R00178, EC 4.1.1.50). Catalysed by S-adenosylmethionine decarboxylase: speD (GMB29_12995), GMB29_20795.
3. S-Adenosylmethioninamine => 5'-Methylthioadenosine. S-Adenosylmethioninamine + Putrescine <=> 5'-Methylthioadenosine + Spermidine (R01920, EC 2.5.1.16). Catalysed by spermidine synthase: GMB29_24825, speE (GMB29_25815).
4. 5'-Methylthioadenosine => 5-Methylthio-D-ribose. 5'-Methylthioadenosine + H2O <=> Adenine + 5-Methylthio-D-ribose (R01401, EC 3.2.2.9). Catalysed by adenosylhomocysteine nucleosidase: mtnN (GMB29_20080).
5. 5-Methylthio-D-ribose => S-Methyl-5-thio-D-ribose 1-phosphate. ATP + 5-Methylthio-D-ribose <=> ADP + S-Methyl-5-thio-D-ribose 1-phosphate (R04143, EC 2.7.1.100). Catalysed by 5-methylthioribose kinase: GMB29_14950.
Alternative to steps 4-5: 5'-Methylthioadenosine => S-Methyl-5-thio-D-ribose 1-phosphate. 5'-Methylthioadenosine + Orthophosphate <=> Adenine + S-Methyl-5-thio-D-ribose 1-phosphate (R01402, EC 2.4.2.28). Catalysed by purine-nucleoside/S-methyl-5'-thioadenosine phosphorylase / adenosine deaminase: pgeF (GMB29_17835).
6. S-Methyl-5-thio-D-ribose 1-phosphate <=> S-Methyl-5-thio-D-ribulose 1-phosphate (R04420, EC 5.3.1.23). Catalysed by methylthioribose-1-phosphate isomerase: mtnA (GMB29_14955).
7. S-Methyl-5-thio-D-ribulose 1-phosphate => 2,3-Diketo-5-methylthiopentyl-1-phosphate. S-Methyl-5-thio-D-ribulose 1-phosphate <=> 2,3-Diketo-5-methylthiopentyl-1-phosphate + H2O (R07392, EC 4.2.1.109). Catalysed by methylthioribulose-1-phosphate dehydratase: GMB29_14925.
8. 2,3-Diketo-5-methylthiopentyl-1-phosphate <=> 2-Hydroxy-3-keto-5-methylthiopentenyl-1-phosphate (R07393, EC 5.3.2.5). Catalysed by 2,3-diketo-5-methylthiopentyl-1-phosphate enolase: mtnW (GMB29_14935).
9. 2-Hydroxy-3-keto-5-methylthiopentenyl-1-phosphate => 1,2-Dihydroxy-5-(methylthio)pent-1-en-3-one. 2-Hydroxy-3-keto-5-methylthiopentenyl-1-phosphate + H2O <=> 1,2-Dihydroxy-5-(methylthio)pent-1-en-3-one + Orthophosphate (R07394, EC 3.1.3.87). Catalysed by 2-hydroxy-3-keto-5-methylthiopentenyl-1-phosphate phosphatase: GMB29_14930.
10. 1,2-Dihydroxy-5-(methylthio)pent-1-en-3-one => 4-Methylthio-2-oxobutanoic acid. 1,2-Dihydroxy-5-(methylthio)pent-1-en-3-one + Oxygen <=> 4-Methylthio-2-oxobutanoic acid + Formate (R07364, EC 1.13.11.54). Catalysed by 1,2-dihydroxy-3-keto-5-methylthiopentene dioxygenase: GMB29_14920.
11. 4-Methylthio-2-oxobutanoic acid <=> L-Methionine. L-Glutamine + 4-Methylthio-2-oxobutanoic acid <=> 2-Oxoglutaramate + L-Methionine (R12507, EC 2.6.1.117). Catalysed by L-glutamine---4-(methylsulfanyl)-2-oxobutanoate aminotransferase: GMB29_14940.

[Methionine biosynthesis, aspartate => homoserine => methionine (module M00017, complete in this genome)]
1. L-Aspartate => 4-Phospho-L-aspartate. ATP + L-Aspartate <=> ADP + 4-Phospho-L-aspartate (R00480, EC 2.7.2.4). Catalysed by aspartate kinase: GMB29_02175, dapG (GMB29_17140), GMB29_20635.
2. 4-Phospho-L-aspartate => L-Aspartate 4-semialdehyde. L-Aspartate 4-semialdehyde + Orthophosphate + NADP+ <=> 4-Phospho-L-aspartate + NADPH + H+ (R02291, EC 1.2.1.11). Catalysed by aspartate-semialdehyde dehydrogenase: asd (GMB29_17145).
3. L-Aspartate 4-semialdehyde <=> L-Homoserine. L-Homoserine + NAD+ <=> L-Aspartate 4-semialdehyde + NADH + H+ (R01773, EC 1.1.1.3). Catalysed by homoserine dehydrogenase: GMB29_22060, GMB29_23015. Alternatively: L-Homoserine + NADP+ <=> L-Aspartate 4-semialdehyde + NADPH + H+ (R01775, EC 1.1.1.3). Catalysed by homoserine dehydrogenase: GMB29_22060, GMB29_23015.
4. L-Homoserine <=> O-Succinyl-L-homoserine. Succinyl-CoA + L-Homoserine <=> CoA + O-Succinyl-L-homoserine (R01777, EC 2.3.1.46). Catalysed by homoserine O-succinyltransferase/O-acetyltransferase: metA (GMB29_16075).
5. O-Succinyl-L-homoserine => L-Cystathionine. O-Succinyl-L-homoserine + L-Cysteine <=> L-Cystathionine + Succinate (R03260, EC 2.5.1.48). Catalysed by cystathionine gamma-synthase: GMB29_05310, GMB29_22070.
6. From the product of step 3: L-Homoserine => O-Phospho-L-homoserine. ATP + L-Homoserine <=> ADP + O-Phospho-L-homoserine (R01771, EC 2.7.1.39). Catalysed by homoserine kinase: GMB29_23005.
7. O-Phospho-L-homoserine => L-Cystathionine. Reaction R13363. No gene is listed for this step.
8. L-Cystathionine => L-Homocysteine. L-Cystathionine + H2O <=> L-Homocysteine + Ammonia + Pyruvate (R01286, EC 4.4.1.13). Catalysed by cysteine-S-conjugate beta-lyase: metC (GMB29_05315); cysteine-S-conjugate beta-lyase: GMB29_10480, GMB29_22715.
9. L-Homocysteine => L-Methionine. 5-Methyltetrahydrofolate + L-Homocysteine <=> Tetrahydrofolate + L-Methionine (R00946, EC 2.1.1.13). Catalysed by 5-methyltetrahydrofolate--homocysteine methyltransferase: metH (GMB29_04720); methionine synthase / methylenetetrahydrofolate reductase (NADH): GMB29_04725. Alternatively: 5-Methyltetrahydropteroyltri-L-glutamate + L-Homocysteine <=> Tetrahydropteroyltri-L-glutamate + L-Methionine (R04405, EC 2.1.1.14). Catalysed by 5-methyltetrahydropteroyltriglutamate--homocysteine methyltransferase: metE (GMB29_14060).

[Cysteine biosynthesis, methionine => cysteine (module M00609, complete in this genome)]
1. L-Methionine => S-Adenosyl-L-methionine. Reaction R00177 (GMB29_21460), as in step 1 of module M00034.
2. S-Adenosyl-L-methionine <=> S-Adenosyl-L-homocysteine (R10404, EC 2.1.1.-). Catalysed by putative AdoMet-dependent methyltransferase: GMB29_13380.
3. S-Adenosyl-L-homocysteine => S-Ribosyl-L-homocysteine. S-Adenosyl-L-homocysteine + H2O <=> S-Ribosyl-L-homocysteine + Adenine (R00194, EC 3.2.2.9). Catalysed by adenosylhomocysteine nucleosidase: mtnN.
4. S-Ribosyl-L-homocysteine => L-Homocysteine. S-Ribosyl-L-homocysteine <=> (S)-4,5-Dihydroxypentane-2,3-dione + L-Homocysteine (R01291, EC 4.4.1.21). Catalysed by S-ribosylhomocysteine lyase: GMB29_21525.
5. L-Homocysteine => L-Cystathionine. O-Acetyl-L-serine + L-Homocysteine <=> L-Cystathionine + Acetate (R10305, EC 2.5.1.134). Catalysed by cystathionine beta-synthase (O-acetyl-L-serine): GMB29_13385.
6. L-Cystathionine <=> L-Cysteine. L-Cystathionine + H2O <=> L-Cysteine + Ammonia + 2-Oxobutanoate (R01001, EC 4.4.1.1). Catalysed by cystathionine gamma-lyase / homocysteine desulfhydrase: GMB29_13390.

[Cysteine biosynthesis, serine => cysteine (module M00021, complete in this genome)]
1. L-Serine <=> O-Acetyl-L-serine. L-Serine + Acetyl-CoA <=> O-Acetyl-L-serine + CoA (R00586, EC 2.3.1.30). Catalysed by serine O-acetyltransferase: cysE (GMB29_00615).
2. O-Acetyl-L-serine + Hydrogen sulfide => L-Cysteine. O-Acetyl-L-serine + Hydrogen sulfide <=> L-Cysteine + Acetate (R00897, EC 2.5.1.47). Catalysed by cysteine synthase: cysK (GMB29_00435), cysK (GMB29_21255).

[Further reactions]
L-Methionine => Methanethiol. L-Methionine + H2O <=> Methanethiol + Ammonia + 2-Oxobutanoate (R00654, EC 4.4.1.11). Catalysed by methionine-gamma-lyase: megL (GMB29_02070).
5'-Methylthioadenosine => 5'-S-Methyl-5'-thioinosine. 5'-Methylthioadenosine + H2O <=> 5'-S-Methyl-5'-thioinosine + Ammonia (R09660, EC 3.5.4.31). Catalysed by 5-methylthioadenosine/S-adenosylhomocysteine deaminase: GMB29_05870, GMB29_12840.
1,2-Dihydroxy-5-(methylthio)pent-1-en-3-one => 3-(Methylthio)propanoate. 1,2-Dihydroxy-5-(methylthio)pent-1-en-3-one + Oxygen <=> 3-(Methylthio)propanoate + Formate + CO (R07363, EC 1.13.11.53). Catalysed by 1,2-dihydroxy-3-keto-5-methylthiopentene dioxygenase: GMB29_14920.
S-Inosyl-L-homocysteine => S-Adenosyl-L-homocysteine. S-Adenosyl-L-homocysteine + H2O <=> S-Inosyl-L-homocysteine + Ammonia (R00193, EC 3.5.4.28). Catalysed by 5-methylthioadenosine/S-adenosylhomocysteine deaminase: GMB29_05870, GMB29_12840.
L-Homoserine => O-Acetyl-L-homoserine. Acetyl-CoA + L-Homoserine <=> CoA + O-Acetyl-L-homoserine (R01776, EC 2.3.1.31). Catalysed by homoserine O-succinyltransferase/O-acetyltransferase: metA.
O-Acetyl-L-homoserine => L-Homocysteine. O-Acetyl-L-homoserine + Thiosulfate + Thioredoxin + H+ <=> L-Homocysteine + Sulfite + Thioredoxin disulfide + Acetate (R02026). Catalysed by cystathionine gamma-synthase: GMB29_05310, GMB29_22070.
O-Acetyl-L-homoserine => L-Cystathionine. O-Acetyl-L-homoserine + L-Cysteine <=> L-Cystathionine + Acetate (R03217, EC 2.5.1.48). Catalysed by cystathionine gamma-synthase: GMB29_05310, GMB29_22070.
O-Succinyl-L-homoserine => 2-Oxobutanoate. O-Succinyl-L-homoserine + H2O <=> 2-Oxobutanoate + Succinate + Ammonia (R00999, EC 2.5.1.48). Catalysed by cystathionine gamma-synthase: GMB29_05310, GMB29_22070.
2-Oxobutanoate <=> (S)-2-Aminobutanoate. (S)-2-Aminobutanoate + 2-Oxoglutarate <=> 2-Oxobutanoate + L-Glutamate (R10991, EC 2.6.1.42). Catalysed by branched-chain amino acid aminotransferase: GMB29_12815.
O-Succinyl-L-homoserine => L-Homocysteine. O-Succinyl-L-homoserine + Hydrogen sulfide <=> L-Homocysteine + Succinate (R01288, EC 2.5.1.48). Catalysed by cystathionine gamma-synthase: GMB29_05310, GMB29_22070.
L-Cysteine <=> Pyruvate. L-Cysteine + H2O <=> Hydrogen sulfide + Pyruvate + Ammonia (R00782, EC 4.4.1.1, 4.4.1.13). Catalysed by cysteine-S-conjugate beta-lyase: metC; cysteine-S-conjugate beta-lyase: GMB29_10480, GMB29_22715; cystathionine gamma-lyase / homocysteine desulfhydrase: GMB29_13390.
L-Cysteine => 3-Sulfino-L-alanine. L-Cysteine + Oxygen <=> 3-Sulfino-L-alanine (R00893, EC 1.13.11.20). Catalysed by cysteine dioxygenase: GMB29_08285.
Mercaptopyruvate => Pyruvate. Mercaptopyruvate + Thioredoxin <=> Hydrogen sulfide + Pyruvate + Thioredoxin disulfide (R03105, EC 2.8.1.2). Catalysed by thiosulfate/3-mercaptopyruvate sulfurtransferase: GMB29_09380.
L-Cysteine <=> D-Cysteine (R00903, EC 5.1.1.10). Catalysed by amino-acid racemase: GMB29_06005.
L-Cystine => Thiocysteine. L-Cystine + H2O <=> Pyruvate + Ammonia + Thiocysteine (R02408, EC 4.4.1.1, 4.4.1.13). Catalysed by cysteine-S-conjugate beta-lyase: metC; cysteine-S-conjugate beta-lyase: GMB29_10480, GMB29_22715; cystathionine gamma-lyase / homocysteine desulfhydrase: GMB29_13390.
L-Serine => Dehydroalanine. L-Serine <=> Dehydroalanine + H2O (R00590, EC 4.3.1.17). Catalysed by L-serine dehydratase: GMB29_06045, sdaAA (GMB29_06050), sdaAA (GMB29_15450), sdaAB (GMB29_15455).
O-Phospho-L-serine <=> 3-Phosphonooxypyruvate. O-Phospho-L-serine + 2-Oxoglutarate <=> 3-Phosphonooxypyruvate + L-Glutamate (R04173, EC 2.6.1.52). Catalysed by phosphoserine aminotransferase: serC (GMB29_04220).
3-Phosphonooxypyruvate <=> 3-Phospho-D-glycerate. 3-Phospho-D-glycerate + NAD+ <=> 3-Phosphonooxypyruvate + NADH + H+ (R01513, EC 1.1.1.95). Catalysed by D-3-phosphoglycerate dehydrogenase / 2-oxoglutarate reductase: GMB29_13560, GMB29_16760, GMB29_21860.
O-Phospho-L-serine => L-Cysteine. O-Phospho-L-serine + Hydrogen sulfide <=> L-Cysteine + Orthophosphate (R07274, EC 2.5.1.47). Catalysed by cysteine synthase: cysK.
L-Methionine S-oxide => L-Methionine. L-Methionine + Thioredoxin disulfide + H2O <=> L-Methionine S-oxide + Thioredoxin (R02025, EC 1.8.4.14). Catalysed by L-methionine (R)-S-oxide reductase: GMB29_21060.
(2R)-3-Sulfolactate <=> 3-Sulfopyruvate. (2R)-3-Sulfolactate + NAD+ <=> 3-Sulfopyruvate + NADH + H+ (R07136, EC 1.1.1.37). Catalysed by malate dehydrogenase: mdh (GMB29_20850).

[Compounds on the reference map, across all species]
S-Adenosyl-L-methionine; S-Adenosyl-L-homocysteine; Pyruvate; L-Alanine; L-Aspartate; Glutathione; Sulfate; L-Serine; L-Methionine; Sulfite; L-Cysteine; 2-Oxobutanoate; L-Homocysteine; 5'-Methylthioadenosine; 3-Phospho-D-glycerate; L-Homoserine; Hydrogen sulfide; Methanethiol; L-Aspartate 4-semialdehyde; L-Cystine; L-Cysteate; 3-Sulfino-L-alanine; D-Cysteine; Mercaptopyruvate; O-Acetyl-L-serine; O-Phospho-L-serine; O-Acetyl-L-homoserine; O-Phospho-L-homoserine; O-Succinyl-L-homoserine; S-Adenosylmethioninamine; 4-Methylthio-2-oxobutanoic acid; 1-Aminocyclopropane-1-carboxylate; L-Homocystine; Thiocysteine; Dehydroalanine; L-Cystathionine; (S)-2-Aminobutanoate; L-Methionine S-oxide; 4-Phospho-L-aspartate; 5-Methylthio-D-ribose; N-Formylmethionine; 3-Phosphonooxypyruvate; S-Inosyl-L-homocysteine; S-Ribosyl-L-homocysteine; S-Methyl-5-thio-D-ribose 1-phosphate; S-Methyl-5-thio-D-ribulose 1-phosphate; Nicotianamine; Aminoacyl-L-methionine; S-Glutathionyl-L-cysteine; 3-Sulfinylpyruvate; 3-Sulfopyruvate; 3-Mercaptolactate; S-Sulfo-L-cysteine; Ethylene; 3-(Methylthio)propanoate; Sulfur dioxide; 1-Deoxy-D-xylulose 5-phosphate; HSO3-; (S)-3-Sulfolactate; (2R)-3-Sulfolactate; 1,2-Dihydroxy-5-(methylthio)pent-1-en-3-one; 2,3-Diketo-5-methylthiopentyl-1-phosphate; 2-Hydroxy-3-keto-5-methylthiopentenyl-1-phosphate; N-Acyl-L-homoserine lactone; 5'-S-Methyl-5'-thioinosine; gamma-L-Glutamyl-L-2-aminobutyrate; Ophthalmate; S-Methyl-1-thio-D-xylulose 5-phosphate

[Modules complete in this genome]
Cysteine biosynthesis, serine => cysteine (M00021)
Methionine salvage pathway (M00034)
Methionine biosynthesis, aspartate => homoserine => methionine (M00017)
Cysteine biosynthesis, methionine => cysteine (M00609)

[Related pathways]
Glycolysis / Gluconeogenesis; Alanine, aspartate and glutamate metabolism; Glycine, serine and threonine metabolism; Valine, leucine and isoleucine biosynthesis; Taurine and hypotaurine metabolism; Glutathione metabolism; Pyruvate metabolism; Propanoate metabolism; Pantothenate and CoA biosynthesis; Terpenoid backbone biosynthesis; Sulfur metabolism
